A KEGG organism pathway
Organism: Sphingobium cloacae (Prokaryotes > Bacteria > Alphaproteobacteria > Sphingobium)
Projected from a reference pathway through KEGG orthologs, so not all of it need apply to this organism.
Only part of this genome's gene assignments is listed here.

Interactions and regulation (reference wiring, genes placed by orthology):
- Key: -> activation, -| inhibition, => induced expression, =| repressed expression, --- binding, -+- dissociation, ..> indirect effect, -/- lost interaction, ... state change.
- SCLO_1029180 [nagZ] -| SCLO_1030800 [blaI] (indirect effect)
- SCLO_1030800 [blaI] =| SCLO_1006040 [penP]/SCLO_1016470 [penP]/SCLO_1018430 [penP]
- SCLO_1013820 [adeS] -> SCLO_1013800 [adeA]; SCLO_1013790 [adeB] (indirect effect)
- SCLO_1006040 [penP]/SCLO_1016470 [penP]/SCLO_1018430 [penP] -| beta-Lactam antibiotics
- beta-Lactam antibiotics -| SCLO_1008520 [mrcA]/SCLO_1021740 [mrcA]/SCLO_1023580 [mrcA]; SCLO_1002270 [mrdA]; SCLO_1029290 [ftsI]; the complex of SCLO_1007650 [acrB]/SCLO_1030420 [acrB]/SCLO_1013790 [adeB] + SCLO_1003980 [acrA] group (SCLO_1003980 [acrA], SCLO_1007660 [acrA], SCLO_1030410 [acrA], SCLO_1013800 [adeA]) + SCLO_1003950 [tolC] group (SCLO_1003950 [tolC], SCLO_1012250 [tolC], SCLO_1017910 [tolC], SCLO_1024060 [tolC], SCLO_1001530 [oprM], SCLO_1004510 [oprM], SCLO_1007640 [oprM], SCLO_1010850 [oprM], SCLO_1013780 [oprM], SCLO_2002670 [oprM])
- beta-Lactam antibiotics -> SCLO_1007500 [ampG] (indirect effect)
- beta-Lactam antibiotics -> SCLO_1030810 [blaR1]
- SCLO_1030810 [blaR1] -| SCLO_1030800 [blaI]
- SCLO_1007500 [ampG] -> SCLO_1029180 [nagZ] (indirect effect)

Genes:
- SCLO_1029180: beta-N-acetylhexosaminidase [K01207; EC 3.2.1.52]
- SCLO_1030800: BlaI-family transcriptional regulator [K02171]
- SCLO_1030810: TonB-like protein [K02172]
- SCLO_1003980: RND transporter [K03585]
- SCLO_1007660: efflux transporter periplasmic adaptor subunit [K03585]
- SCLO_1030410: HlyD-family secretion protein [K03585]
- SCLO_1029290: cell division protein FtsI [K03587; EC 3.4.16.4]
- SCLO_1008520: penicillin-binding protein [K05366; EC 2.4.99.28, 3.4.16.4]
- SCLO_1021740: penicillin-binding protein [K05366; EC 2.4.99.28, 3.4.16.4]
- SCLO_1023580: penicillin-binding protein [K05366; EC 2.4.99.28, 3.4.16.4]
- SCLO_1002270: penicillin binding protein 2 [K05515; EC 3.4.16.4]
- SCLO_1007500: MFS transporter [K08218]
- SCLO_1003950: channel protein TolC [K12340]
- SCLO_1012250: FAD-dependent pyridine nucleotide-disulfideoxidoreductase [K12340]
- SCLO_1017910: type I secretion outer membrane protein TolCfamily [K12340]
- SCLO_1024060: hypothetical protein [K12340]
- SCLO_1006040: beta-lactamase class A [K17836; EC 3.5.2.6]
- SCLO_1016470: beta-lactamase [K17836; EC 3.5.2.6]
- SCLO_1018430: beta-lactamase [K17836; EC 3.5.2.6]
- SCLO_1007650: multidrug efflux RND transporter permease subunit [K18138]
- SCLO_1030420: RND-family efflux transporter [K18138]
- SCLO_1001530: RND transporter [K18139]
- SCLO_1004510: RND efflux system outer membrane lipoprotein [K18139]
- SCLO_1007640: transporter [K18139]
- SCLO_1010850: RND efflux system outer membrane lipoprotein [K18139]
- SCLO_1013780: RND transporter [K18139]
- SCLO_2002670: hypothetical protein [K18139]
- SCLO_1013820: sensor histidine kinase [K18143; EC 2.7.13.3]
- SCLO_1013800: efflux transporter periplasmic adaptor subunit [K18145]
- SCLO_1013790: multidrug efflux RND transporter permease subunit [K18146]

Name of this pathway: beta-Lactam resistance - Sphingobium cloacae
KEGG pathway sclo01501
Class: Human Diseases > Drug resistance: antimicrobial

Modules complete in this genome:
- beta-Lactam resistance, Bla system (M00627)
- Multidrug resistance, efflux pump AdeABC (M00649)
